# Tryptophan metabolism - Oxynema aestuarii
KEGG pathway oxy00380
Organism: Oxynema aestuarii (Prokaryotes > Bacteria > Cyanobacteriota > Oxynema)
Genes are placed on KEGG's reference pathway by orthology. The organism may not use every step.
Class: Metabolism > Amino acid metabolism

[Reactions]
* L-Kynurenine => 3-Hydroxy-L-kynurenine. L-Kynurenine + Oxygen + NADPH + H+ <=> 3-Hydroxy-L-kynurenine + NADP+ + H2O (R01960, EC 1.14.13.9). Catalysed by kynurenine 3-monooxygenase: HCG48_24260.
* 3-Hydroxyanthranilate => Cinnavalininate. 2 3-Hydroxyanthranilate + 4 Oxygen <=> Cinnavalininate + 2 Superoxide + 2 Hydrogen peroxide + 2 H+ (R02670, EC 1.11.1.6). Catalysed by catalase: HCG48_21465.
* Indole-3-acetaldehyde => Indole-3-acetate. Indole-3-acetaldehyde + NAD+ + H2O <=> Indole-3-acetate + NADH + H+ (R02678, EC 1.2.1.3). Catalysed by aldehyde dehydrogenase (NAD+): HCG48_01405.
* (Indol-3-yl)acetamide => Indole-3-acetate. (Indol-3-yl)acetamide + H2O <=> Indole-3-acetate + Ammonia (R03096, EC 3.5.1.4). Catalysed by amidase: HCG48_07345.
* 2-Oxoadipate => Glutaryl-CoA. 2-Oxoadipate + CoA + NAD+ <=> Glutaryl-CoA + CO2 + NADH + H+ (R01933, EC 1.2.1.-). Catalysed by dihydrolipoyl dehydrogenase: lpdA (HCG48_15045).
* Acetoacetyl-CoA => Acetyl-CoA. 2 Acetyl-CoA <=> CoA + Acetoacetyl-CoA (R00238, EC 2.3.1.9). Catalysed by acetyl-CoA C-acetyltransferase: HCG48_12795.
* 5-Hydroxyindoleacetaldehyde => 5-Hydroxyindoleacetate. 5-Hydroxyindoleacetaldehyde + NAD+ + H2O <=> 5-Hydroxyindoleacetate + H+ + NADH (R04903, EC 1.2.1.3). Catalysed by aldehyde dehydrogenase (NAD+): HCG48_01405.
